Organism: Rickettsia tamurae subsp. buchneri. Proteins placed by automatic annotation (unreviewed entries).

Sub-pathway: menaquinol from 1,4-dihydroxy-2-naphthoate
Step 2 of 2: demethylmenaquinone methyltransferase (EC 2.1.1.163); 2-methoxy-6-polyprenyl-1,4-benzoquinol methylase (EC 2.1.1.201). Genes: ubiE (REISMN_07650, A0A8E1BZE3)
  a 2-demethylmenaquinol + S-adenosyl-L-methionine = a menaquinol + S-adenosyl-L-homocysteine + H(+) [RHEA:42640]
  a 2-methoxy-6-(all-trans-polyprenyl)benzene-1,4-diol + S-adenosyl-L-methionine = a 5-methoxy-2-methyl-3-(all-trans-polyprenyl)benzene-1,4-diol + S-adenosyl-L-homocysteine + H(+) [RHEA:28286]

Pathway: menaquinone biosynthesis (quinol/quinone metabolism) in Rickettsia tamurae subsp. buchneri.
